A KEGG organism pathway
Organism: Ochotona princeps (American pika) (Eukaryotes > Animals > Mammals > Lagomorpha)
The steps and any description are KEGG's general ones. This genome's genes are matched to them by orthology.

Genes:
SLC9A3 (101516872): sodium/hydrogen exchanger 3 [K12040]
CA4 (101516202): carbonic anhydrase 4 [K18246; EC 4.2.1.1]
AQP1 (101531500): aquaporin-1 [K09864]
CA2 (101517573): carbonic anhydrase 2 isoform X1 [K18245; EC 4.2.1.1]
SLC4A4 (101523080): electrogenic sodium bicarbonate cotransporter 1 isoform X1 [K13575]
ATP1A3 (101527265): sodium/potassium-transporting ATPase subunit alpha-3 isoform X1 [K01539; EC 7.2.2.13]
ATP1A2 (101529459): sodium/potassium-transporting ATPase subunit alpha-2 isoform X1 [K01539; EC 7.2.2.13]
101529874: sodium/potassium-transporting ATPase subunit alpha-4 [K01539; EC 7.2.2.13]
ATP1A1 (101525499): sodium/potassium-transporting ATPase subunit alpha-1 isoform X1 [K01539; EC 7.2.2.13]
ATP1B2 (101528092): sodium/potassium-transporting ATPase subunit beta-2 [K01540]
ATP1B4 (101526976): protein ATP1B4 isoform X1 [K01540]
ATP1B1 (101531594): sodium/potassium-transporting ATPase subunit beta-1 [K01540]
ATP1B3 (101519981): sodium/potassium-transporting ATPase subunit beta-3 [K01540]
SLC38A3 (101531722): sodium-coupled neutral amino acid transporter 3 [K13576]
GLS (101529820): glutaminase kidney isoform, mitochondrial isoform X1 [K01425; EC 3.5.1.2]
GLS2 (101522810): glutaminase liver isoform, mitochondrial isoform X1 [K01425; EC 3.5.1.2]
GLUD1 (101534051): glutamate dehydrogenase 1, mitochondrial [K00261; EC 1.4.1.3]
SLC25A10 (101532161): mitochondrial dicarboxylate carrier [K13577]
MDH1 (101521295): malate dehydrogenase, cytoplasmic isoform X1 [K00025; EC 1.1.1.37]
PCK2 (101523761): phosphoenolpyruvate carboxykinase [GTP], mitochondrial [K01596; EC 4.1.1.32]
PCK1 (101528794): phosphoenolpyruvate carboxykinase, cytosolic [GTP] isoform X1 [K01596; EC 4.1.1.32]

Compounds on the reference map, across all species:
H2O; CO2; Ammonia; L-Glutamate; 2-Oxoglutarate; Oxaloacetate; L-Glutamine; Phosphoenolpyruvate; H+; (S)-Malate; Potassium cation; alpha-D-Glucose; HCO3-; Cl-; Sodium cation; Carbonic acid; NH4OH

The pathway described above: Proximal tubule bicarbonate reclamation - Ochotona princeps (American pika)
KEGG pathway opi04964
Class: Organismal Systems > Excretory system

One of the major tasks of the renal proximal tubule (PT) is to secrete acid into the tubule lumen, thereby reabsorbing approximately 80% of the filtered bicarbonate (HCO3(-)), as well as generating "new HCO3(-)" for regulating blood pH. In the tubular lumen, filtered HCO3(-) combines with H(+) in a reaction catalyzed by CA IV. The CO2 thus produced rapidly diffuses into the tubular cells and is combined with water to produce intracellular H(+) and HCO3(-), catalyzed by soluble cytoplasmic CA II. HCO3(-) is then cotransported with Na(+) into blood via the NBC-1. The intracellular H(+) produced by CA II is secreted into the tubular lumen predominantly via the NHE-3. The PT creates the "new HCO3(-)" by taking glutamine and metabolizing it to two molecules each of NH4(+) and HCO3(-). The NH4(+) is excreted into the tubular lumen, and the HCO3(-) , which is "new HCO3(-) ," is returned to the blood, where it replaces the HCO3(-) lost earlier in the titration of nonvolatile acids.

Related pathways:
Glycolysis / Gluconeogenesis; Citrate cycle (TCA cycle); Tight junction
